Organism: Marilutibacter penaei. Proteins placed by automatic annotation (unreviewed entries).

Member: molybdopterin synthase (EC 2.8.1.12). Genes: H4F99_11200 (A0A7W3YEQ1)
  2 [molybdopterin-synthase sulfur-carrier protein]-C-terminal-Gly-aminoethanethioate + cyclic pyranopterin phosphate + H2O = molybdopterin + 2 [molybdopterin-synthase sulfur-carrier protein]-C-terminal Gly-Gly + 2 H(+) [RHEA:26333]
Member: molybdopterin molybdotransferase (EC 2.10.1.1). Genes: H4F99_04045 (A0A7W3U2D9)
  adenylyl-molybdopterin + molybdate = Mo-molybdopterin + AMP + H(+) [RHEA:35047]
Member: GTP 3',8-cyclase (EC 4.1.99.22). Genes: moaA (H4F99_11215, A0A7W3YFC6)
  GTP + AH2 + S-adenosyl-L-methionine = (8S)-3',8-cyclo-7,8-dihydroguanosine 5'-triphosphate + 5'-deoxyadenosine + L-methionine + A + H(+) [RHEA:49576]
Member: cyclic pyranopterin monophosphate synthase (EC 4.6.1.17). Genes: moaC (H4F99_11210, A0A7W3YFB6)
  (8S)-3',8-cyclo-7,8-dihydroguanosine 5'-triphosphate = cyclic pyranopterin phosphate + diphosphate [RHEA:49580]
Other members. Genes: moaB (H4F99_07960, A0A7W3U3V1)

Pathway: molybdopterin biosynthesis (cofactor biosynthesis) in Marilutibacter penaei.
